Organism: Oryza brachyantha
Source: MapMan bin assignment (PLAZA 5.0)

Subunit alpha (2):
OB03G46550 OB03G21740

Subunit beta (2):
- LOC102715467 (anthranilate synthase beta subunit 2, chloroplastic)
- LOC102720702 (anthranilate synthase beta subunit 1, chloroplastic)

MapMan bin: Amino acid metabolism > biosynthesis > shikimate family > tryptophan > anthranilate synthase heterodimer
Identifier: 4.1.5.3.1
Parent bin: Amino acid metabolism > biosynthesis > shikimate family > tryptophan
Child terms with annotated genes: Amino acid metabolism > biosynthesis > shikimate family > tryptophan > anthranilate synthase heterodimer > subunit alpha (2); Amino acid metabolism > biosynthesis > shikimate family > tryptophan > anthranilate synthase heterodimer > subunit beta (2)
